Isopentenyl diphosphate biosynthesis via mevalonate pathway in Senegalia massiliensis

Class: Isoprenoid biosynthesis. Proteins placed by automatic annotation (unreviewed entries).

Other members. Genes: D3Z33_12405 (A0A845QYU3), mvk (D3Z33_12425, A0A845R0X3)
